Protoheme biosynthesis in Parapedobacter luteus

Class: Porphyrin-containing compound metabolism. Proteins placed by automatic annotation (unreviewed entries).

Sub-pathway: protoheme from protoporphyrin-IX
Step 1 of 1: protoporphyrin ferrochelatase (EC 4.98.1.1); coproporphyrin ferrochelatase (EC 4.99.1.9). Genes: hemH (SAMN05660226_03783, A0A1T5F499)
  heme b + 2 H(+) = protoporphyrin IX + Fe(2+) [RHEA:22584]
  Fe-coproporphyrin III + 2 H(+) = coproporphyrin III + Fe(2+) [RHEA:49572]
